Organism: Trujillonella endophytica. Proteins placed by automatic annotation (unreviewed entries).

Sub-pathway: L-homoserine from L-aspartate
Step 1 of 3: aspartate kinase (EC 2.7.2.4). Genes: SAMN05660991_04224 (A0A1H8WA06)
  L-aspartate + ATP = 4-phospho-L-aspartate + ADP [RHEA:23776]
Step 2 of 3: aspartate-semialdehyde dehydrogenase (EC 1.2.1.11). Genes: asd (SAMN05660991_04225, A0A1H8WAP0)
  L-aspartate 4-semialdehyde + phosphate + NADP(+) = 4-phospho-L-aspartate + NADPH + H(+) [RHEA:24284]
Step 3 of 3: homoserine dehydrogenase (EC 1.1.1.3). Genes: SAMN05660991_02352 (A0A1H8TKN4)
  L-homoserine + NAD(+) = L-aspartate 4-semialdehyde + NADH + H(+) [RHEA:15757]
  L-homoserine + NADP(+) = L-aspartate 4-semialdehyde + NADPH + H(+) [RHEA:15761]

Sub-pathway: L-methionine from L-homocysteine (MetH route)
Step 1 of 1: methionine synthase (EC 2.1.1.13). Genes: SAMN05660991_02013 (A0A1H8T2W4)
  (6S)-5-methyl-5,6,7,8-tetrahydrofolate + L-homocysteine = (6S)-5,6,7,8-tetrahydrofolate + L-methionine [RHEA:11172]

Sub-pathway: O-acetyl-L-homoserine from L-homoserine
Step 1 of 1: homoserine O-acetyltransferase (EC 2.3.1.31). Genes: metXA (SAMN05660991_02763, A0A1H8UDC5)
  L-homoserine + acetyl-CoA = O-acetyl-L-homoserine + CoA [RHEA:13701]

Pathway: L-methionine biosynthesis via de novo pathway (amino-acid biosynthesis) in Trujillonella endophytica.
